ABC transporters - Corynebacterium fournieri
KEGG pathway cfou02010
Organism: Corynebacterium fournieri (Prokaryotes > Bacteria > Actinomycetota > Corynebacterium)
The steps and any description are KEGG's general ones. This genome's genes are matched to them by orthology.
Class: Environmental Information Processing > Membrane transport

The ATP-binding cassette (ABC) transporters form one of the largest known protein families, and are widespread in bacteria, archaea, and eukaryotes. They couple ATP hydrolysis to active transport of a wide variety of substrates such as ions, sugars, lipids, sterols, peptides, proteins, and drugs. The structure of a prokaryotic ABC transporter usually consists of three components; typically two integral membrane proteins each having six transmembrane segments, two peripheral proteins that bind and hydrolyze ATP, and a periplasmic (or lipoprotein) substrate-binding protein. Many of the genes for the three components form operons as in fact observed in many bacterial and archaeal genomes. On the other hand, in a typical eukaryotic ABC transporter, the membrane spanning protein and the ATP-binding protein are fused, forming a multi-domain protein with the membrane-spanning domain (MSD) and the nucleotide-binding domain (NBD).

## Interactions and regulation (reference wiring, genes placed by orthology)
Orthophosphate is linked to the complex of pstB3 + pstA + pstC + pstS2 (relation type not given).
Lipopolysaccharide is linked to the complex of tagH1 + tagG1 (relation type not given).
Teichoic acid is linked to the complex of tagH2 + tagG2 (relation type not given).
Hemine is linked to the complex of ytrE3 + CFOUR_10910 [hrtB] (relation type not given).
Fe3+ is linked to the complex of potA1/potA2 + phnV/CFOUR_02195 [afuB] + futA1/fbpA3 (relation type not given).
D-Methionine is linked to the complex of metN2 + metP + metQ1/metQ2 (relation type not given).
Glutathione is linked to the complex of oppD + dppC + dppB + CFOUR_04235 [gsiB] (relation type not given).
Manganese is linked to the complex of yusV1 + mntB1 + CFOUR_01445 [mntC] (relation type not given).
Coelichelin/Fe-enterobactin is linked to the complex of CFOUR_10320 [fagD] + yfiZ + yusV2 + fepG (relation type not given).
Biotin is linked to the complex of bioN + bioM + bioY (relation type not given).
Biotin is linked to the complex of ecfT/CFOUR_04455 [ecfT] + bioY (relation type not given).
sn-Glycerol 3-phosphate is linked to the complex of sugC + araQ + ugpA + ugpB (relation type not given).

## Genes
futA1 (CFOUR_02190): Iron uptake protein A1 precursor [K02012]
fbpA3 (CFOUR_05055): Fe(3+)-binding periplasmic protein precursor [K02012]
CFOUR_02195: molybdate ABC transporter permease protein [K02011]
phnV (CFOUR_05060): Putative 2-aminoethylphosphonate transport system permease protein PhnV [K02011]
potA1 (CFOUR_02185): Spermidine/putrescine import ATP-binding protein PotA [K02010; EC 7.2.2.7]
potA2 (CFOUR_05065): Spermidine/putrescine import ATP-binding protein PotA [K02010; EC 7.2.2.7]
ugpB (CFOUR_10600): sn-glycerol-3-phosphate-binding periplasmic protein UgpB precursor [K05813]
ugpA (CFOUR_10610): sn-glycerol-3-phosphate transport system permease protein UgpA [K05814]
araQ (CFOUR_10605): L-arabinose transport system permease protein AraQ [K05815]
sugC (CFOUR_10595): Trehalose import ATP-binding protein SugC [K05816; EC 7.6.2.10]
pstS2 (CFOUR_09255): Phosphate-binding protein PstS 2 precursor [K02040]
pstC (CFOUR_09245): Phosphate transport system permease protein PstC [K02037]
pstA (CFOUR_09240): Phosphate transport system permease protein PstA [K02038]
pstB3 (CFOUR_09235): Phosphate import ATP-binding protein PstB 3 [K02036; EC 7.3.2.1]
metQ1 (CFOUR_02145): D-methionine-binding lipoprotein MetQ precursor [K02073]
metQ2 (CFOUR_02150): D-methionine-binding lipoprotein MetQ precursor [K02073]
metP (CFOUR_02135): Methionine import system permease protein MetP [K02072]
metN2 (CFOUR_02140): Methionine import ATP-binding protein MetN 2 [K02071]
CFOUR_04235: putative monoacyl phosphatidylinositol tetramannoside-binding protein LpqW precursor [K13889]
dppB (CFOUR_04230): Dipeptide transport system permease protein DppB [K13890]
dppC (CFOUR_04225): Dipeptide transport system permease protein DppC [K13891]
oppD (CFOUR_04220): Oligopeptide transport ATP-binding protein OppD [K13892]
CFOUR_10320: iron-enterobactin transporter periplasmic binding protein [K25286]
yfiZ (CFOUR_10335): putative siderophore transport system permease protein YfiZ precursor [K23186]
fepG (CFOUR_10330): Ferric enterobactin transport system permease protein FepG [K23187]
yusV2 (CFOUR_10325): putative siderophore transport system ATP-binding protein YusV [K23188; EC 7.2.2.17, 7.2.2.-]
CFOUR_01445: putative periplasmic iron-binding protein precursor [K11601]
mntB1 (CFOUR_01435): Manganese transport system membrane protein MntB [K11602]
yusV1 (CFOUR_01440): putative siderophore transport system ATP-binding protein YusV [K11603; EC 7.2.2.5]
bioY (CFOUR_06775): Biotin transporter BioY [K03523]
bioN (CFOUR_06785): Energy-coupling factor transporter transmembrane protein BioN [K16783]
bioM (CFOUR_06780): Biotin transport ATP-binding protein BioM [K16784; EC 7.6.2.-]
ecfT (CFOUR_04210): Energy-coupling factor transporter transmembrane protein EcfT [K16785]
CFOUR_04455: hypothetical protein [K16785]
tagG1 (CFOUR_00460): Teichoic acid translocation permease protein TagG [K09690]
tagH1 (CFOUR_00455): Teichoic acids export ATP-binding protein TagH [K09691; EC 7.5.2.14]
tagG2 (CFOUR_08150): Teichoic acid translocation permease protein TagG [K09692]
tagH2 (CFOUR_08155): Teichoic acids export ATP-binding protein TagH [K09693; EC 7.5.2.4]
CFOUR_10910: FtsX-like permease family protein [K09813]
ytrE3 (CFOUR_10905): ABC transporter ATP-binding protein YtrE [K09814; EC 7.6.2.-]
CFOUR_04795: ABC-2 family transporter protein [K20460]
CFOUR_04790: ABC-2 family transporter protein [K20461]
drrA1 (CFOUR_04800): Daunorubicin/doxorubicin resistance ATP-binding protein DrrA [K20459]
CFOUR_01375: hypothetical protein [K20491]
yxlF1 (CFOUR_01370): putative ABC transporter ATP-binding protein YxlF [K20490]
ftsX (CFOUR_02950): Cell division protein FtsX [K09811]
ftsE (CFOUR_02945): Cell division ATP-binding protein FtsE [K09812]
yheI2 (CFOUR_10070): putative multidrug resistance ABC transporter ATP-binding/permease protein YheI [K18887]
CFOUR_10075: putative ABC transporter ATP-binding protein [K18888]
yheS1 (CFOUR_01250): putative ABC transporter ATP-binding protein YheS [K18230]
